One subsystem of EMBL GEMs Geobacter metallireducens GS 15, a genome-scale metabolic model of Geobacter metallireducens GS 15: 31 reactions and 31 genes.
The model file names no subsystems; reactions are grouped by the subsystem or pathway that their identifiers have in BiGG, VMH, KEGG or MetaCyc, so a group may be only a fragment of its pathway.

1. Cadmium (+2) transport in via permease (no H+)
   Cadmium [periplasm] → Cadmium [cytosol]

2. Chloride transport out via proton antiport (2:1) (periplasm)
   H+ [cytosol] + 2 Chloride [periplasm] → 2 Chloride [cytosol] + H+ [periplasm]
   Genes: WP_004513921.1

3. Cuprous Oxidase (Cu+1), EC 1.16.3
   4 Cu+ + 4 H+ + O2 → 4 Cu2+ + 2 H2O  (periplasm)
   Genes: WP_004513051.1

4. Copper (Cu+2) ABC transporter (periplasm), EC 3.6.3.4
   ATP [cytosol] + Cu2+ [cytosol] + H2O [cytosol] → ADP [cytosol] + H+ [cytosol] + Phosphate [cytosol] + Cu2+ [periplasm]
   Genes: WP_004511689.1

5. FMNH2-dependent monooxygenase, EC 1.14.14.5
   Reduced FMN + Isethionic acid + O2 → FMN + Glycolaldehyde + H+ + H2O + Sulfite  (cytosol)

6. FMNH2-dependent monooxygenase (methanesulfonate), EC 1.14.14.5
   Reduced FMN + Methanesulfonate + O2 → Formaldehyde + FMN + H+ + H2O + Sulfite  (cytosol)

7. FMNH2-dependent monooxygenase (ethanesulfonate)
   Ethanesulfonate + Reduced FMN + O2 → Acetaldehyde + FMN + H+ + H2O + Sulfite  (cytosol)

8. FMNH2-dependent monooxygenase (butanesulfonate), EC 1.14.14.5
   Butanesulfonate + Reduced FMN + O2 → Butanal + FMN + H+ + H2O + Sulfite  (cytosol)

9. FMNH2-dependent monooxygenase (sulfoacetate)
   Reduced FMN + O2 + Sulfoacetate → FMN + Glyoxylate + H+ + H2O + Sulfite  (cytosol)

10. Iron (II) transport via ABC system (periplasm)
   ATP [cytosol] + H2O [cytosol] + Fe2+ [periplasm] → ADP [cytosol] + Fe2+ [cytosol] + H+ [cytosol] + Phosphate [cytosol]
   Genes: WP_004512635.1

11. Fe-enterobactin transport via ABC system (periplasm), EC 3.6.3.34
   ATP [cytosol] + H2O [cytosol] + Fe-enterobactin [periplasm] → ADP [cytosol] + Fe-enterobactin [cytosol] + H+ [cytosol] + Phosphate [cytosol]

12. Fe-enterobactin reduction (Fe(III)-unloading)
   2 Fe-enterobactin + Reduced FMN → 2 Enterochelin + 2 Fe2+ + FMN + 2 H+  (cytosol)

13. Enterochelin transport (secretion periplasm)
   Enterochelin [periplasm] + H+ [periplasm] → H+ [cytosol] + Enterochelin [extracellular space]
   Genes: WP_004514534.1

14. Ferroxidase, EC 1.16.3.1
   4 Fe2+ + 4 H+ + O2 → 4 Fe3+ + 2 H2O  (periplasm)
   Genes: WP_004513051.1

15. Magnesium (Mg+2) ABC transporter (ubtake, periplasm), EC 3.6.3.2
   ATP [cytosol] + H2O [cytosol] + Magnesium [periplasm] → ADP [cytosol] + H+ [cytosol] + Magnesium [cytosol] + Phosphate [cytosol]
   Genes: WP_004511450.1 or WP_011365895.1

16. Manganese Mn2 transport via ABC system periplasm, EC 3.6.3.35
   ATP [cytosol] + H2O [cytosol] + Mn2+ [periplasm] → ADP [cytosol] + H+ [cytosol] + Mn2+ [cytosol] + Phosphate [cytosol]
   Genes: WP_004512187.1 and WP_004512188.1 and WP_004512189.1

17. Molybdate transport via ABC system (periplasm), EC 3.6.3.29
   ATP [cytosol] + H2O [cytosol] + Molybdate [periplasm] → ADP [cytosol] + H+ [cytosol] + Molybdate [cytosol] + Phosphate [cytosol]
   Genes: (WP_004512208.1 and WP_004512209.1 and WP_004512210.1) or (WP_004511938.1 and WP_004511939.1 and WP_004511940.1 and WP_004511941.1)

18. Nitrious oxide transport (diffusion)
   Nitrous oxide [periplasm] ⇌ Nitrous oxide [cytosol]
   Genes: none (spontaneous)

19. Sodium proton antiporter (H:NA is 2) (periplasm)
   Sodium [cytosol] + 2 H+ [periplasm] → 2 H+ [cytosol] + Sodium [periplasm]
   Genes: WP_011365771.1

20. Ammonia reversible transport (periplasm)
   Ammonium [periplasm] ⇌ Ammonium [cytosol]
   Genes: none (spontaneous)

21. Nickel transport via ABC system (uptake, periplasm), EC 3.6.3.24
   ATP [cytosol] + H2O [cytosol] + Nickel [periplasm] → ADP [cytosol] + H+ [cytosol] + Nickel [cytosol] + Phosphate [cytosol]
   Genes: WP_004512459.1 and WP_004512460.1 and WP_004512461.1

22. Nitrate transport in via nitrite antiport (periplasm)
   Nitrite [cytosol] + Nitrate [periplasm] → Nitrate [cytosol] + Nitrite [periplasm]
   Genes: WP_004512306.1

23. NO transport (diffusion)
   Nitric oxide [periplasm] ⇌ Nitric oxide [cytosol]
   Genes: none (spontaneous)

24. O2 transport via diffusion (periplasm)
   O2 [periplasm] ⇌ O2 [cytosol]
   Genes: none (spontaneous)

25. Phosphate reversible transport via symport (periplasm)
   H+ [periplasm] + Phosphate [periplasm] ⇌ H+ [cytosol] + Phosphate [cytosol]
   Genes: WP_004514306.1

26. Phosphate transport via ABC system (uptake, periplasm), EC 3.6.3.27
   ATP [cytosol] + H2O [cytosol] + Phosphate [periplasm] → ADP [cytosol] + H+ [cytosol] + 2 Phosphate [cytosol]
   Genes: WP_004511757.1 and WP_004511758.1 and WP_004511759.1 and WP_004511760.1

27. Sulfate transport via ABC system (periplasm), EC 3.6.3.25
   ATP [cytosol] + H2O [cytosol] + Sulfate [periplasm] → ADP [cytosol] + H+ [cytosol] + Phosphate [cytosol] + Sulfate [cytosol]
   Genes: WP_004511938.1 and WP_004511939.1 and WP_004511940.1 and WP_004511941.1

28. Thiosulfate transport via ABC system (periplasm), EC 3.6.3.25
   ATP [cytosol] + H2O [cytosol] + Thiosulfate [periplasm] → ADP [cytosol] + H+ [cytosol] + Phosphate [cytosol] + Thiosulfate [cytosol]
   Genes: WP_004511938.1 and WP_004511939.1 and WP_004511940.1 and WP_004511941.1

29. Zinc (Zn+2) transport via ABC system (periplasm), EC 3.6.3.5
   ATP [cytosol] + H2O [cytosol] + Zinc [periplasm] → ADP [cytosol] + H+ [cytosol] + Phosphate [cytosol] + Zinc [cytosol]
   Genes: WP_004512187.1 and WP_004512188.1 and WP_004512189.1

30. Potassium transport in via proton symport (periplasm)
   H+ [periplasm] + Potassium [periplasm] → H+ [cytosol] + Potassium [cytosol]
   Genes: WP_004513805.1 or WP_004513806.1 or WP_004514187.1

31. Potassium transport out via proton antiport (periplasm)
   Potassium [cytosol] + H+ [periplasm] → H+ [cytosol] + Potassium [periplasm]
   Genes: WP_004513761.1

Genes: WP_004513921.1, WP_004513051.1, WP_004511689.1, WP_004512635.1, WP_004514534.1, WP_004513805.1, WP_004513806.1, WP_004514187.1, WP_004513761.1, WP_004511450.1, WP_011365895.1, WP_004512187.1, WP_004512188.1, WP_004512189.1, WP_004512208.1, WP_004512209.1, WP_004512210.1, WP_004511938.1, WP_004511939.1, WP_004511940.1, WP_004511941.1, WP_011365771.1, WP_004512459.1, WP_004512460.1, WP_004512461.1, WP_004512306.1, WP_004514306.1, WP_004511757.1, WP_004511758.1, WP_004511759.1, WP_004511760.1

Subsystem: Inorganic Ion Transport and Metabolism